CDP-diacylglycerol biosynthesis in Grimontia indica

Class: Phospholipid metabolism. Proteins placed by automatic annotation (unreviewed entries).

Sub-pathway: CDP-diacylglycerol from sn-glycerol 3-phosphate
Step 1 of 3: glycerol-3-phosphate 1-O-acyltransferase (EC 2.3.1.15). Genes: plsB (D515_01686, R1H071)
  sn-glycerol 3-phosphate + an acyl-CoA = a 1-acyl-sn-glycero-3-phosphate + CoA [RHEA:15325]
Step 2 of 3: 1-acylglycerol-3-phosphate O-acyltransferase (EC 2.3.1.51). Genes: D515_00589 (R1IHT3)
  a 1-acyl-sn-glycero-3-phosphate + an acyl-CoA = a 1,2-diacyl-sn-glycero-3-phosphate + CoA [RHEA:19709]
Step 3 of 3: phosphatidate cytidylyltransferase (EC 2.7.7.41). Genes: D515_04596 (R1IUD4)
  a 1,2-diacyl-sn-glycero-3-phosphate + CTP + H(+) = a CDP-1,2-diacyl-sn-glycerol + diphosphate [RHEA:16229]
